Organism: Amycolatopsis methanolica 239. Proteins placed by automatic annotation (unreviewed entries).

Sub-pathway: (S)-ureidoglycolate from allantoate (aminidohydrolase route)
Step 1 of 1: allantoicase (EC 3.5.3.4). Genes: alc (AMETH_1608, A0A076MSC2)
  allantoate + H2O = (S)-ureidoglycolate + urea [RHEA:11016]

Pathway: (S)-allantoin degradation (nitrogen metabolism) in Amycolatopsis methanolica 239.
